Organism: Oecophyllibacter saccharovorans. Proteins placed by automatic annotation (unreviewed entries).

Sub-pathway: 7,8-diaminononanoate from 8-amino-7-oxononanoate (SAM route)
Step 1 of 1: adenosylmethionine--8-amino-7-oxononanoate transaminase (EC 2.6.1.62). Genes: bioA (E3202_05760, A0A506UL16)
  (8S)-8-amino-7-oxononanoate + S-adenosyl-L-methionine = S-adenosyl-4-methylsulfanyl-2-oxobutanoate + (7R,8S)-7,8-diammoniononanoate [RHEA:16861]

Sub-pathway: biotin from 7,8-diaminononanoate
Step 1 of 2: dethiobiotin synthase (EC 6.3.3.3). Genes: bioD (E3202_05740, A0A506ULK8)
  (7R,8S)-7,8-diammoniononanoate + CO2 + ATP = (4R,5S)-dethiobiotin + ADP + phosphate + 3 H(+) [RHEA:15805]
Step 2 of 2: biotin synthase (EC 2.8.1.6). Genes: bioB (E3202_01565, A0A506US79)
  (4R,5S)-dethiobiotin + (sulfur carrier)-SH + 2 reduced [2Fe-2S]-[ferredoxin] + 2 S-adenosyl-L-methionine = (sulfur carrier)-H + biotin + 2 5'-deoxyadenosine + 2 L-methionine + 2 oxidized [2Fe-2S]-[ferredoxin] [RHEA:22060]

Pathway: biotin biosynthesis (cofactor biosynthesis) in Oecophyllibacter saccharovorans.
